DTDP-L-rhamnose biosynthesis in Neomesorhizobium albiziae

Class: Carbohydrate biosynthesis. Proteins placed by automatic annotation (unreviewed entries).

Member: dTDP-4-dehydrorhamnose 3,5-epimerase (EC 5.1.3.13). Genes: SAMN04488498_103319 (A0A1I3XK90)
  dTDP-4-dehydro-6-deoxy-alpha-D-glucose = dTDP-4-dehydro-beta-L-rhamnose [RHEA:16969]
Member: dTDP-4-dehydrorhamnose reductase (EC 1.1.1.133). Genes: SAMN04488498_103317 (A0A1I3XK42)
  dTDP-beta-L-rhamnose + NADP(+) = dTDP-4-dehydro-beta-L-rhamnose + NADPH + H(+) [RHEA:21796]
